folate transformations

Organism: Sorghum bicolor
Source: SorghumCyc 1.0.1 (computationally predicted pathway/genome database)

Reaction steps:
1. dimethylsulfide + 5-methyl-THF => tetrahydrofolate + trimethyl sulfonium (EC 2.1.1.19; 2.1.1.19-RXN)
   no enzyme is linked to this step in the database
   follows step 7
2. L-homocysteine + 5-methyl-THF => L-methionine + tetrahydrofolate (EC 2.1.1.13; HOMOCYSMETB12-RXN)
   no enzyme is linked to this step in the database
   follows step 7, 8
3. ATP + formate + tetrahydrofolate => ADP + phosphate + N10-formyl-THF (EC 6.3.4.3; FORMATETHFLIG-RXN)
   enzyme: formate--tetrahydrofolate ligase, putative, expressed, encoded by Sb02g022160.1 (SB02G022160.1), Sb02g026140.1 (SB02G026140.1), Sb09g003920.1 (SB09G003920.1), Sb04g001700.1 (SB04G001700.1)
   follows step 1
4. H2O + N10-formyl-THF => tetrahydrofolate + formate (EC 3.5.1.10; FORMYLTHFDEFORMYL-RXN)
   enzyme: unnamed (annotated "PWY-841"), encoded by Sb03g046500.1 (SB03G046500.1), Sb01g050510.1 (SB01G050510.1), Sb01g050520.1 (SB01G050520.1)
   enzyme: formyltetrahydrofolate deformylase, encoded by Sb06g016970.1 (SB06G016970.1), Sb03g031530.1 (SB03G031530.1)
   enzyme: unnamed (annotated "PURSYN-PWY"), encoded by Sb09g026980.1 (SB09G026980.1), Sb08g006180.1 (SB08G006180.1), Sb08g006180.2 (SB08G006180.2), Sb05g007470.1 (SB05G007470.1)
5. L-serine + tetrahydrofolate => 5,10-methylene-THF + glycine + H2O (EC 2.1.2.1; GLYOHMETRANS-RXN)
   enzyme: serine hydroxymethyltransferase, mitochondrial precursor, putative, expressed, encoded by Sb03g041410.1 (SB03G041410.1), Sb01g008690.1 (SB01G008690.1), Sb01g008690.2 (SB01G008690.2), Sb08g019520.1 (SB08G019520.1), Sb05g014880.1 (SB05G014880.1)
   enzyme: serine palmitoyltransferase 2, putative, expressed, encoded by Sb03g044700.1 (SB03G044700.1), Sb05g018870.1 (SB05G018870.1), Sb05g018880.1 (SB05G018880.1)
   follows step 1
6. glycine + tetrahydrofolate + NAD+ => ammonia + 5,10-methylene-THF + CO2 + NADH (EC 1.4.1.27; GCVMULTI-RXN)
   no enzyme is linked to this step in the database
   follows step 1
7. 5,10-methylene-THF + NAD(P)H + H+ => 5-methyl-THF + NAD(P)+ (EC 1.5.1.20; 1.5.1.20-RXN)
   enzyme: methylenetetrahydrofolate reductase, putative, expressed, encoded by Sb01g003700.1 (SB01G003700.1)
   follows step 5, 8
8. 5-methyl-THF + an oxidized ferredoxin => 5,10-methylene-THF + a reduced ferredoxin (EC 1.5.7.1; RXN-5061)
   no enzyme is linked to this step in the database
9. 5,10-methylene-THF + NAD+ => 5,10-methenyl-THF + NADH (EC 1.5.1.15; 1.5.1.15-RXN)
   no enzyme is linked to this step in the database
   follows step 5
10. 5,10-methylene-THF + NADP+ => NADPH + 5,10-methenyl-THF (EC 1.5.1.5; METHYLENETHFDEHYDROG-NADP-RXN)
   no enzyme is linked to this step in the database
   follows step 5, 8
11. N10-formyl-THF => H2O + 5,10-methenyl-THF (EC 3.5.4.9; METHENYLTHFCYCLOHYDRO-RXN)
   no enzyme is linked to this step in the database
   follows step 3
12. 5,10-methenyl-THF + ADP + phosphate => N5-formyl-THF + ATP (EC 6.3.3.2; 5-FORMYL-THF-CYCLO-LIGASE-RXN)
   enzyme: OsAPRL6 - Oryza sativa adenosine 5'-phosphosulfate reductase-like, expressed, encoded by Sb03g006170.1 (SB03G006170.1), Sb01g049520.1 (SB01G049520.1), Sb01g040960.1 (SB01G040960.1), Sb02g009740.1 (SB02G009740.1), Sb02g030450.1 (SB02G030450.1), Sb02g031220.1 (SB02G031220.1), Sb02g040900.1 (SB02G040900.1), Sb01g000560.1 (SB01G000560.1), Sb01g004420.1 (SB01G004420.1), Sb10g027770.1 (SB10G027770.1), Sb01g027900.1 (SB01G027900.1), Sb08g004240.1 (SB08G004240.1), Sb08g017260.1 (SB08G017260.1), Sb08g020510.1 (SB08G020510.1), Sb08g020510.2 (SB08G020510.2), Sb08g020510.3 (SB08G020510.3), Sb01g031210.1 (SB01G031210.1), Sb07g025140.1 (SB07G025140.1), Sb06g014410.1 (SB06G014410.1), Sb06g025770.1 (SB06G025770.1), Sb06g030540.1 (SB06G030540.1), Sb05g027720.1 (SB05G027720.1), Sb03g004723.1 (SB03G004723.1), Sb03g004726.1 (SB03G004726.1)
   enzyme: 5-formyltetrahydrofolate cyclo-ligase, putative, expressed, encoded by Sb02g037480.1 (SB02G037480.1)
   follows step 9, 10

Genes (47): Sb02g022160.1, Sb02g026140.1, Sb09g003920.1, Sb04g001700.1, Sb03g046500.1, Sb06g016970.1, Sb03g031530.1, Sb01g050510.1, Sb01g050520.1, Sb09g026980.1, Sb08g006180.1, Sb08g006180.2, Sb05g007470.1, Sb03g041410.1, Sb03g044700.1, Sb01g008690.1, Sb01g008690.2, Sb08g019520.1, Sb05g014880.1, Sb05g018870.1, Sb05g018880.1, Sb01g003700.1, Sb03g006170.1, Sb01g049520.1, Sb01g040960.1, Sb02g009740.1, Sb02g030450.1, Sb02g031220.1, Sb02g037480.1, Sb02g040900.1, Sb01g000560.1, Sb01g004420.1, Sb10g027770.1, Sb01g027900.1, Sb08g004240.1, Sb08g017260.1, Sb08g020510.1, Sb08g020510.2, Sb08g020510.3, Sb01g031210.1, Sb07g025140.1, Sb06g014410.1, Sb06g025770.1, Sb06g030540.1, Sb05g027720.1, Sb03g004723.1, Sb03g004726.1

Identifier: PWY-2201
Pathway class: Folate Biosynthesis
Linked pathways: tetrahydrofolate -> tetrahydrofolate biosynthesis I
Expected taxonomic range: Eukaryota; Bacteria; Archaea
Evidence: computational
